Regulon: C.cajan_41603 targets
Species: Cajanus cajan
Database: PlantRegMap
Method: promoter motif matches that lie in conserved elements or pass the FunTFBS conservation filter

Targets with a functional binding site (FunTFBS) (75):
C.cajan_27605, C.cajan_38423, C.cajan_14144, C.cajan_28566, C.cajan_14125, C.cajan_22331, C.cajan_07667, C.cajan_28428, C.cajan_11290, C.cajan_16456, C.cajan_42622, C.cajan_01702, C.cajan_41365, C.cajan_18836, C.cajan_15891, C.cajan_23153, C.cajan_23479, C.cajan_14704, C.cajan_06965, C.cajan_18622, C.cajan_13937, C.cajan_01900, C.cajan_19865, C.cajan_04886, C.cajan_30999,
C.cajan_07186, C.cajan_06816, C.cajan_21642, C.cajan_34928, C.cajan_29252, C.cajan_12254, C.cajan_02246, C.cajan_18914, C.cajan_13674, C.cajan_13656, C.cajan_38403, C.cajan_14127, C.cajan_12626, C.cajan_22688, C.cajan_27322, C.cajan_10056, C.cajan_25408, C.cajan_31173, C.cajan_07455, C.cajan_06137, C.cajan_43182, C.cajan_35305, C.cajan_25608, C.cajan_30616, C.cajan_19958,
C.cajan_42543, C.cajan_39728, C.cajan_01454, C.cajan_25211, C.cajan_00075, C.cajan_26146, C.cajan_14156, C.cajan_32112, C.cajan_26244, C.cajan_30746, C.cajan_11785, C.cajan_02740, C.cajan_12394, C.cajan_03634, C.cajan_17148, C.cajan_34122, C.cajan_01899, C.cajan_33991, C.cajan_06562, C.cajan_31076, C.cajan_39866, C.cajan_25511, C.cajan_31946, C.cajan_40994, C.cajan_06025

Targets with a motif in a conserved element (487):
C.cajan_00033 C.cajan_00046 C.cajan_00231 C.cajan_00261 C.cajan_00305 C.cajan_00742 C.cajan_00906 C.cajan_00960 C.cajan_01158 C.cajan_01365 C.cajan_01434 C.cajan_01774 C.cajan_01836 C.cajan_01874 C.cajan_01958 C.cajan_02094 C.cajan_02237 C.cajan_02431 C.cajan_02456 C.cajan_02672 C.cajan_02698 C.cajan_02711 C.cajan_02851 C.cajan_02869 C.cajan_02958
C.cajan_03131 C.cajan_03179 C.cajan_03207 C.cajan_03250 C.cajan_03435 C.cajan_03521 C.cajan_03586 C.cajan_03641 C.cajan_03705 C.cajan_03747 C.cajan_03762 C.cajan_03857 C.cajan_03939 C.cajan_03957 C.cajan_03965 C.cajan_04085 C.cajan_04218 C.cajan_04315 C.cajan_04472 C.cajan_04501 C.cajan_04524 C.cajan_04586 C.cajan_04589 C.cajan_04735 C.cajan_04764
C.cajan_04832 C.cajan_05060 C.cajan_05256 C.cajan_05258 C.cajan_05380 C.cajan_05385 C.cajan_05555 C.cajan_05575 C.cajan_05624 C.cajan_05643 C.cajan_05722 C.cajan_05841 C.cajan_05915 C.cajan_05945 C.cajan_05963 C.cajan_05985 C.cajan_05994 C.cajan_06099 C.cajan_06187 C.cajan_06568 C.cajan_06578 C.cajan_06612 C.cajan_06792 C.cajan_06803 C.cajan_06821
C.cajan_06853 C.cajan_06998 C.cajan_07043 C.cajan_07072 C.cajan_07192 C.cajan_07387 C.cajan_07409 C.cajan_07425 C.cajan_07512 C.cajan_07534 C.cajan_07541 C.cajan_07618 C.cajan_07675 C.cajan_07716 C.cajan_07809 C.cajan_07817 C.cajan_07862 C.cajan_07895 C.cajan_07913 C.cajan_07953 C.cajan_07971 C.cajan_08068 C.cajan_08076 C.cajan_08113 C.cajan_08139
C.cajan_08143 C.cajan_08162 C.cajan_08297 C.cajan_08299 C.cajan_08336 C.cajan_08457 C.cajan_08504 C.cajan_08576 C.cajan_08615 C.cajan_08720 C.cajan_08936 C.cajan_08945 C.cajan_08969 C.cajan_09035 C.cajan_09037 C.cajan_09083 C.cajan_09093 C.cajan_09129 C.cajan_09145 C.cajan_09175 C.cajan_09372 C.cajan_09373 C.cajan_09450 C.cajan_09489 C.cajan_09600
C.cajan_09630 C.cajan_09648 C.cajan_09689 C.cajan_09702 C.cajan_09732 C.cajan_09738 C.cajan_09775 C.cajan_09800 C.cajan_09808 C.cajan_09964 C.cajan_09988 C.cajan_10042 C.cajan_10157 C.cajan_10161 C.cajan_10251 C.cajan_10298 C.cajan_10367 C.cajan_10368 C.cajan_10449 C.cajan_10785 C.cajan_10800 C.cajan_10817 C.cajan_10861 C.cajan_11056 C.cajan_11061
C.cajan_11460 C.cajan_11682 C.cajan_11782 C.cajan_11850 C.cajan_11889 C.cajan_11903 C.cajan_11910 C.cajan_11984 C.cajan_11994 C.cajan_11997 C.cajan_11998 C.cajan_12082 C.cajan_12103 C.cajan_12178 C.cajan_12192 C.cajan_12324 C.cajan_12390 C.cajan_12468 C.cajan_12503 C.cajan_12546 C.cajan_12575 C.cajan_12585 C.cajan_12718 C.cajan_12754 C.cajan_12760
C.cajan_12790 C.cajan_12889 C.cajan_12898 C.cajan_13128 C.cajan_13158 C.cajan_13177 C.cajan_13220 C.cajan_13276 C.cajan_13426 C.cajan_13441 C.cajan_13600 C.cajan_13612 C.cajan_13647 C.cajan_13651 C.cajan_13799 C.cajan_13828 C.cajan_14267 C.cajan_14813 C.cajan_15130 C.cajan_15563 C.cajan_15631 C.cajan_15702 C.cajan_15861 C.cajan_16049 C.cajan_16206
C.cajan_16279 C.cajan_16300 C.cajan_16467 C.cajan_16601 C.cajan_16729 C.cajan_16751 C.cajan_16777 C.cajan_16782 C.cajan_16868 C.cajan_16884 C.cajan_16911 C.cajan_16936 C.cajan_17017 C.cajan_17188 C.cajan_17189 C.cajan_17239 C.cajan_17584 C.cajan_17756 C.cajan_17779 C.cajan_17846 C.cajan_17903 C.cajan_17954 C.cajan_18017 C.cajan_18084 C.cajan_18308
C.cajan_18321 C.cajan_18429 C.cajan_18625 C.cajan_18686 C.cajan_18804 C.cajan_18862 C.cajan_18880 C.cajan_19070 C.cajan_19144 C.cajan_19153 C.cajan_19164 C.cajan_19278 C.cajan_19480 C.cajan_19485 C.cajan_19497 C.cajan_19585 C.cajan_19720 C.cajan_19729 C.cajan_19762 C.cajan_19791 C.cajan_19828 C.cajan_19921 C.cajan_20158 C.cajan_20168 C.cajan_20340
C.cajan_20353 C.cajan_20380 C.cajan_20453 C.cajan_20607 C.cajan_20919 C.cajan_20931 C.cajan_20939 C.cajan_20954 C.cajan_21024 C.cajan_21043 C.cajan_21045 C.cajan_21121 C.cajan_21247 C.cajan_21311 C.cajan_21323 C.cajan_21453 C.cajan_21472 C.cajan_21519 C.cajan_21540 C.cajan_21701 C.cajan_21798 C.cajan_21860 C.cajan_21977 C.cajan_22112 C.cajan_22429
C.cajan_22780 C.cajan_22915 C.cajan_22942 C.cajan_23039 C.cajan_23139 C.cajan_23174 C.cajan_23179 C.cajan_23189 C.cajan_23256 C.cajan_23307 C.cajan_23447 C.cajan_23464 C.cajan_23486 C.cajan_23651 C.cajan_23919 C.cajan_23972 C.cajan_24013 C.cajan_24025 C.cajan_24194 C.cajan_24212 C.cajan_24293 C.cajan_24309 C.cajan_24454 C.cajan_24488 C.cajan_24499
C.cajan_24653 C.cajan_24666 C.cajan_24689 C.cajan_24732 C.cajan_24787 C.cajan_24880 C.cajan_24918 C.cajan_25042 C.cajan_25089 C.cajan_25131 C.cajan_25148 C.cajan_25484 C.cajan_25520 C.cajan_25525 C.cajan_25527 C.cajan_25555 C.cajan_25595 C.cajan_25634 C.cajan_25644 C.cajan_25712 C.cajan_25843 C.cajan_25861 C.cajan_26120 C.cajan_26145 C.cajan_26163
C.cajan_26165 C.cajan_26216 C.cajan_26285 C.cajan_26487 C.cajan_26779 C.cajan_26842 C.cajan_26932 C.cajan_27035 C.cajan_27116 C.cajan_27156 C.cajan_27198 C.cajan_27606 C.cajan_27767 C.cajan_27790 C.cajan_27836 C.cajan_27906 C.cajan_28031 C.cajan_28086 C.cajan_28159 C.cajan_28598 C.cajan_28605 C.cajan_28837 C.cajan_28842 C.cajan_28947 C.cajan_29012
C.cajan_29095 C.cajan_29150 C.cajan_29164 C.cajan_29175 C.cajan_29195 C.cajan_29204 C.cajan_29270 C.cajan_29384 C.cajan_29414 C.cajan_29417 C.cajan_29488 C.cajan_29561 C.cajan_30009 C.cajan_30054 C.cajan_30080 C.cajan_30087 C.cajan_30145 C.cajan_30386 C.cajan_30396 C.cajan_30484 C.cajan_30614 C.cajan_30643 C.cajan_30673 C.cajan_30723 C.cajan_30743
C.cajan_30785 C.cajan_30995 C.cajan_31010 C.cajan_31201 C.cajan_31247 C.cajan_31404 C.cajan_31533 C.cajan_31685 C.cajan_31781 C.cajan_31791 C.cajan_31832 C.cajan_32021 C.cajan_32092 C.cajan_32128 C.cajan_32130 C.cajan_32146 C.cajan_32229 C.cajan_32302 C.cajan_32307 C.cajan_32356 C.cajan_32511 C.cajan_32840 C.cajan_32942 C.cajan_32956 C.cajan_33160
C.cajan_33163 C.cajan_33165 C.cajan_33633 C.cajan_34019 C.cajan_34060 C.cajan_34102 C.cajan_34208 C.cajan_34215 C.cajan_34370 C.cajan_34554 C.cajan_34755 C.cajan_34791 C.cajan_35064 C.cajan_35193 C.cajan_35274 C.cajan_35356 C.cajan_35408 C.cajan_35459 C.cajan_35523 C.cajan_35742 C.cajan_35847 C.cajan_36010 C.cajan_36226 C.cajan_36831 C.cajan_37007
C.cajan_37016 C.cajan_37173 C.cajan_37287 C.cajan_37703 C.cajan_37725 C.cajan_37913 C.cajan_37971 C.cajan_38029 C.cajan_38108 C.cajan_38201 C.cajan_38211 C.cajan_38213 C.cajan_38336 C.cajan_38398 C.cajan_38698 C.cajan_38702 C.cajan_38846 C.cajan_38857 C.cajan_38862 C.cajan_38865 C.cajan_38998 C.cajan_39023 C.cajan_39338 C.cajan_39374 C.cajan_39387
C.cajan_39403 C.cajan_39475 C.cajan_39996 C.cajan_40002 C.cajan_40245 C.cajan_40311 C.cajan_40685 C.cajan_40974 C.cajan_41392 C.cajan_41555 C.cajan_41571 C.cajan_41609 C.cajan_41794 C.cajan_41798 C.cajan_41891 C.cajan_42057 C.cajan_42135 C.cajan_42315 C.cajan_42403 C.cajan_42562 C.cajan_42713 C.cajan_42793 C.cajan_43030 C.cajan_43097 C.cajan_43404
C.cajan_43610 C.cajan_43894 C.cajan_44418 C.cajan_44436 C.cajan_44560 C.cajan_45122 C.cajan_45726 C.cajan_45968 C.cajan_46460 C.cajan_47490 C.cajan_47514 C.cajan_48582
